Coenzyme A biosynthesis in Fluviibacter phosphoraccumulans

Class: Cofactor biosynthesis. Proteins placed by automatic annotation (unreviewed entries).

Sub-pathway: CoA from (R)-pantothenate
Step 1 of 5: pantothenate kinase (EC 2.7.1.33). Genes: coaX (ICHIAU1_08400, A0A679I227)
  (R)-pantothenate + ATP = (R)-4'-phosphopantothenate + ADP + H(+) [RHEA:16373]
Step 3 of 5: phosphopantothenoylcysteine decarboxylase (EC 4.1.1.36); phosphopantothenate--cysteine ligase (CTP) (EC 6.3.2.5). Genes: coaBC (ICHIAU1_09810, A0A679HRH5)
  N-[(R)-4-phosphopantothenoyl]-L-cysteine + H(+) = (R)-4'-phosphopantetheine + CO2 [RHEA:16793]
  (R)-4'-phosphopantothenate + L-cysteine + CTP = N-[(R)-4-phosphopantothenoyl]-L-cysteine + CMP + diphosphate + H(+) [RHEA:19397]
Step 4 of 5: pantetheine-phosphate adenylyltransferase (EC 2.7.7.3). Genes: coaD (ICHIAU1_08060, A0A679HQK8)
  (R)-4'-phosphopantetheine + ATP + H(+) = 3'-dephospho-CoA + diphosphate [RHEA:19801]
Step 5 of 5: dephospho-CoA kinase (EC 2.7.1.24). Genes: coaE (ICHIAU1_01830, A0A679HVZ5)
  3'-dephospho-CoA + ATP = ADP + CoA + H(+) [RHEA:18245]
